Lipn
Organism: Mus musculus (translated from human by orthology)
Evidence: text mining, prediction, high-throughput screens or automatic expansion of pathway diagrams; not curated as such by hand
Identifier: Q3U4B4
Protein name: Lipase member N

Text-mined or predicted regulation:
1. Transcription factors without a cited paper, each regulates transcription of Lipn: Gata2 [PAZAR, DoRothEA confidence D]